# Selenocompound metabolism - Pantoea phytobeneficialis
KEGG pathway ppho00450
Organism: Pantoea phytobeneficialis (Prokaryotes > Bacteria > Enterobacteria > Pantoea)
The steps and any description are KEGG's general ones. This genome's genes are matched to them by orthology.
Class: Metabolism > Metabolism of other amino acids

[Reactions]
  L-Selenocysteine => L-Alanine + Hydrogen selenide. L-Selenocysteine + Reduced acceptor <=> Hydrogen selenide + L-Alanine + Acceptor (R03599, EC 4.4.1.16). Catalysed by cysteine desulfurase / selenocysteine lyase: CTZ24_08865.
  Hydrogen selenide => Selenophosphoric acid. ATP + Hydrogen selenide + H2O <=> AMP + Selenophosphoric acid + Orthophosphate (R03595, EC 2.7.9.3). Catalysed by selenide, water dikinase: CTZ24_11130.
  L-Seryl-tRNA(Sec) + Selenophosphoric acid => L-Selenocysteinyl-tRNA(Sec). L-Seryl-tRNA(Sec) + Selenophosphoric acid <=> L-Selenocysteinyl-tRNA(Sec) + Orthophosphate (R08219, EC 2.9.1.1). Catalysed by L-seryl-tRNA(Ser) seleniumtransferase: CTZ24_00415, CTZ24_17855.
  Selenate => Adenylyl selenate. ATP + Selenate <=> Diphosphate + Adenylyl selenate (R04929, EC 2.7.7.4). Catalysed by sulfate adenylyltransferase subunit 1: CTZ24_13070; sulfate adenylyltransferase subunit 2: CTZ24_13065.
  L-Selenocysteine => L-Selenocystathionine. O-Phosphorylhomoserine + L-Selenocysteine <=> L-Selenocystathionine + Orthophosphate (R04944, EC 2.5.1.48). Catalysed by cystathionine gamma-synthase: CTZ24_19635.
  L-Selenocystathionine => Selenohomocysteine. L-Selenocystathionine + H2O <=> Selenohomocysteine + Ammonia + Pyruvate (R04941, EC 4.4.1.13). Catalysed by cysteine-S-conjugate beta-lyase: CTZ24_11750; cysteine-S-conjugate beta-lyase: CTZ24_17090.
  Selenohomocysteine => L-Selenomethionine. Selenohomocysteine + 5-Methyltetrahydropteroyltri-L-glutamate <=> L-Selenomethionine + Tetrahydropteroyltri-L-glutamate (R09365, EC 2.1.1.13, 2.1.1.14). Catalysed by 5-methyltetrahydrofolate--homocysteine methyltransferase: CTZ24_01265; 5-methyltetrahydropteroyltriglutamate--homocysteine methyltransferase: CTZ24_00955, CTZ24_25765.
  L-Selenomethionine => Methaneselenol. L-Selenomethionine + H2O <=> Methaneselenol + Ammonia + 2-Oxobutanoate (R04770, EC 4.4.1.11). Catalysed by methionine-gamma-lyase: CTZ24_03715.
  L-Selenomethionine => Selenomethionyl-tRNA(Met). ATP + L-Selenomethionine + tRNA(Met) <=> AMP + Diphosphate + Selenomethionyl-tRNA(Met) (R04773, EC 6.1.1.10). Catalysed by methionyl-tRNA synthetase: metG (CTZ24_15430).
  L-Selenocysteine => L-Selenocystathionine. O-Succinyl-L-homoserine + L-Selenocysteine <=> L-Selenocystathionine + Succinate (R04946, EC 2.5.1.48). Catalysed by cystathionine gamma-synthase: CTZ24_19635.
  Selenite => Hydrogen selenide. Hydrogen selenide + 3 NADP+ + 3 H2O <=> Selenite + 3 NADPH + 5 H+ (R03596, EC 1.8.1.9). Catalysed by thioredoxin reductase (NADPH): CTZ24_06770.
  Methylselenic acid => Methaneselenol. 2 NADPH + 2 H+ + Methylselenic acid <=> 2 NADP+ + 2 H2O + Methaneselenol (R09372, EC 1.8.1.9). Catalysed by thioredoxin reductase (NADPH): CTZ24_06770.
